A KEGG organism pathway
Organism: Tuber melanosporum (Eukaryotes > Fungi > Ascomycetes > Pezizomycetes)
Projected from a reference pathway through KEGG orthologs, so not all of it need apply to this organism.

## Genes
  GSTUM_00000972001: hypothetical protein [K03122]
  GSTUM_00001216001: hypothetical protein [K03123]
  GSTUM_00001409001: hypothetical protein [K03123]
  GSTUM_00007773001: hypothetical protein [K03124]
  GSTUM_00003160001: hypothetical protein [K03120]
  GSTUM_00003764001: hypothetical protein [K23358; EC 2.3.1.48]
  GSTUM_00008882001: hypothetical protein [K03128]
  GSTUM_00005453001: hypothetical protein [K03132]
  GSTUM_00001613001: hypothetical protein [K14650]
  GSTUM_00008604001: hypothetical protein [K03134]
  GSTUM_00010435001: hypothetical protein [K03130]
  GSTUM_00011058001: hypothetical protein [K03126]
  GSTUM_00001607001: hypothetical protein [K03131]
  GSTUM_00010429001: hypothetical protein [K03133]
  GSTUM_00010116001: hypothetical protein [K03140]
  GSTUM_00011710001: hypothetical protein [K03135]
  GSTUM_00004943001: hypothetical protein [K03127]
  GSTUM_00002678001: hypothetical protein [K03136]
  GSTUM_00011394001: hypothetical protein [K03137]
  GSTUM_00011245001: hypothetical protein [K03138]
  GSTUM_00010523001: hypothetical protein [K03139; EC 5.6.2.-]
  GSTUM_00010519001: hypothetical protein [K03141]
  GSTUM_00009420001: hypothetical protein [K03142]
  GSTUM_00008890001: hypothetical protein [K03143]
  GSTUM_00009642001: hypothetical protein [K03144]
  GSTUM_00004710001: hypothetical protein [K10843; EC 5.6.2.4]
  GSTUM_00010670001: hypothetical protein [K10844; EC 5.6.2.3]
  GSTUM_00008643001: hypothetical protein [K10845]
  GSTUM_00011210001: hypothetical protein [K02202; EC 2.7.11.22, 2.7.11.23]
  GSTUM_00008581001: hypothetical protein [K10842]
  GSTUM_00009565001: hypothetical protein [K06634]

Name of this pathway: Basal transcription factors - Tuber melanosporum
KEGG pathway tml03022
Class: Genetic Information Processing > Transcription
